Lipoprotein biosynthesis (N-acyl transfer) in Moheibacter lacus

Class: Protein modification. Proteins placed by automatic annotation (unreviewed entries).

Member: apolipoprotein N-acyltransferase (EC 2.3.1.269). Genes: lnt (HU137_07955, A0A838ZRY3)
  N-terminal S-1,2-diacyl-sn-glyceryl-L-cysteinyl-[lipoprotein] + a glycerophospholipid = N-acyl-S-1,2-diacyl-sn-glyceryl-L-cysteinyl-[lipoprotein] + a 2-acyl-sn-glycero-3-phospholipid + H(+) [RHEA:48228]
